UMP biosynthesis via de novo pathway in Hymenobacter arizonensis

Class: Pyrimidine metabolism. Proteins placed by automatic annotation (unreviewed entries).

Sub-pathway: (S)-dihydroorotate from bicarbonate
Step 1 of 3: carbamoyl-phosphate synthase (glutamine-hydrolyzing) (EC 6.3.5.5); glutaminase (EC 3.5.1.2). Genes: carA (SAMN04515668_2631, A0A1I5Z220), carA (SAMN04515668_3413, A0A1I6A865)
  hydrogencarbonate + L-glutamine + 2 ATP + H2O = carbamoyl phosphate + L-glutamate + 2 ADP + phosphate + 2 H(+) [RHEA:18633]
  L-glutamine + H2O = L-glutamate + NH4(+) [RHEA:15889]
Step 2 of 3: aspartate carbamoyltransferase (EC 2.1.3.2). Genes: pyrB (SAMN04515668_3408, A0A1I6A898)
  carbamoyl phosphate + L-aspartate = N-carbamoyl-L-aspartate + phosphate + H(+) [RHEA:20013]
Step 3 of 3: dihydroorotase (EC 3.5.2.3). Genes: pyrC (SAMN04515668_3409, A0A1I6A8B0)
  (S)-dihydroorotate + H2O = N-carbamoyl-L-aspartate + H(+) [RHEA:24296]

Sub-pathway: orotate from (S)-dihydroorotate (quinone route)
Step 1 of 1: dihydroorotate dehydrogenase (quinone) (EC 1.3.5.2). Genes: pyrD (SAMN04515668_2351, A0A1I5YBX0)
  (S)-dihydroorotate + a quinone = orotate + a quinol [RHEA:30187]

Sub-pathway: UMP from orotate
Step 1 of 2: orotate phosphoribosyltransferase (EC 2.4.2.10). Genes: pyrE (SAMN04515668_3638, A0A1I6AFX5)
  orotidine 5'-phosphate + diphosphate = orotate + 5-phospho-alpha-D-ribose 1-diphosphate [RHEA:10380]
Step 2 of 2: orotidine-5'-phosphate decarboxylase (EC 4.1.1.23). Genes: SAMN04515668_3637 (A0A1I6AFS8)
  orotidine 5'-phosphate + H(+) = UMP + CO2 [RHEA:11596]

Not placed at a step:
Other members. Genes: SAMN04515668_3636 (A0A1I6AG57)
